AGORA2 Selenomonas ruminantium AC2024: Histidine metabolism
Organism: Selenomonas ruminantium AC2024
13 reactions and 17 genes.

1. ATP phosphoribosyltransferase (ATPPRT), EC 2.4.2.17
   ATP + 5-Phospho-alpha-D-ribose 1-diphosphate → Diphosphate + 1-(5-Phosphoribosyl)-ATP  (cytosol)
   Genes: g.242786.CDS.1194 or (g.242786.CDS.1870 and unknown gene)

2. phosphoribosyl-ATP pyrophosphatase (PRATPP), EC 3.6.1.31
   H2O + 1-(5-Phosphoribosyl)-ATP → H+ + Diphosphate + 1-(5-Phosphoribosyl)-AMP  (cytosol)
   Genes: g.242786.CDS.1343 and g.242786.CDS.1343

3. phosphoribosyl-AMP cyclohydrolase (PRAMPC), EC 3.5.4.19
   H2O + 1-(5-Phosphoribosyl)-AMP → 1-(5-Phosphoribosyl)-5-[(5-phosphoribosylamino)methylideneamino]imidazole-4-carboxamide  (cytosol)
   Genes: g.242786.CDS.1343 and g.242786.CDS.1343

4. 1-(5-phosphoribosyl)-5-[(5-phosphoribosylamino)methylideneamino)imidazole-4-carboxamide isomerase (PRMICI), EC 5.3.1.16
   1-(5-Phosphoribosyl)-5-[(5-phosphoribosylamino)methylideneamino]imidazole-4-carboxamide ⇌ 5-[(5-phospho-1-deoxyribulos-1-ylamino)methylideneamino]-1-(5-phosphoribosyl)imidazole-4-carboxamide  (cytosol)
   Genes: g.242786.CDS.1598

5. Imidazole-glycerol-3-phosphate synthase (IG3PS), EC 2.4.2.-
   L-glutamine + 5-[(5-phospho-1-deoxyribulos-1-ylamino)methylideneamino]-1-(5-phosphoribosyl)imidazole-4-carboxamide → 5-Amino-1-(5-Phospho-D-ribosyl)imidazole-4-carboxamide + D-erythro-1-(Imidazol-4-yl)glycerol 3-phosphate + L-glutamate + H+  (cytosol)
   Genes: g.242786.CDS.1645 and g.242786.CDS.1492

6. imidazoleglycerol-phosphate dehydratase (IGPDH), EC 4.2.1.19
   D-erythro-1-(Imidazol-4-yl)glycerol 3-phosphate → H2O + 3-(Imidazol-4-yl)-2-oxopropyl phosphate  (cytosol)
   Genes: g.242786.CDS.1846 or g.242786.CDS.1706

7. Histidinol-phosphate aminotransferase (EC 2.6.1.9) (HSTPTr)
   2-Oxoglutarate + L-Histidinol phosphate ⇌ L-glutamate + 3-(Imidazol-4-yl)-2-oxopropyl phosphate  (cytosol)
   Genes: g.242786.CDS.915 and unknown gene

8. formimidoylglutamase (FGLU), EC 3.5.3.8
   N-Formimidoyl-L-glutamate + H2O + H+ → Formamide + L-glutamate  (cytosol)
   Genes: g.242786.CDS.1107 or g.242786.CDS.540

9. histidinol-phosphatase (HISTP), EC 3.1.3.15
   H2O + L-Histidinol phosphate → L-Histidinol + phosphate  (cytosol)
   Genes: g.242786.CDS.277 or g.242786.CDS.215 or g.242786.CDS.493 or g.242786.CDS.778

10. histidinol dehydrogenase (HISTD), EC 1.1.1.23
   H2O + L-Histidinol + 2 NAD+ → 3 H+ + L-histidine + 2 NADH  (cytosol)
   Genes: g.242786.CDS.1163

11. L-histidinol:NAD+ oxidoreductase (HISTDOX)
   L-Histidinol + NAD+ ⇌ H+ + L-Histidinal + NADH  (cytosol)
   Genes: g.242786.CDS.1163 or g.242786.CDS.1163

12. L-histidinal:NAD+ oxidoreductase (HISTLOX)
   H2O + L-Histidinal + NAD+ → 2 H+ + L-histidine + NADH  (cytosol)
   Genes: g.242786.CDS.1163 or g.242786.CDS.1163

13. iad[c] amidohydrolase (INHINDH), EC 3.5.1.4
   H2O + Indole-3-acetamide → indole-3-acetate + Ammonium  (cytosol)
   Genes: g.242786.CDS.313

Genes: g.242786.CDS.1194, g.242786.CDS.1870, g.242786.CDS.1107, g.242786.CDS.540, g.242786.CDS.1163, g.242786.CDS.277, g.242786.CDS.215, g.242786.CDS.493, g.242786.CDS.778, g.242786.CDS.915, g.242786.CDS.1645, g.242786.CDS.1492, g.242786.CDS.1846, g.242786.CDS.1706, g.242786.CDS.313, g.242786.CDS.1343, g.242786.CDS.1598